EMBL GEMs Paenibacillus assamensis DSM 18201: genome-scale metabolic model of Paenibacillus assamensis DSM 18201
Built automatically with CarveMe from the RefSeq genome (Machado et al. 2018, PMID 30192979).

The model has 1561 reactions, 1125 metabolites and 786 genes. Metabolites by compartment: cytosol 760, extracellular space 192, periplasm 173.
The model file names no subsystems; reactions are grouped by the subsystem or pathway that their identifiers have in BiGG, VMH, KEGG or MetaCyc, so a group may be only a fragment of its pathway.

Subsystems (reactions, genes):
- Exchange and demand reactions: 194, 0
- Transport, Inner Membrane: 116, 46
- Cell Envelope Biosynthesis: 104, 47
- Transport: 103, 102
- Cofactor and Prosthetic Group Biosynthesis: 98, 97
- Glycerophospholipid metabolism: 94, 16
- Nucleotide Salvage Pathway: 93, 54
- Transport, Outer Membrane Porin: 76, 3
- Alternate Carbon Metabolism: 71, 61
- Transport, extracellular: 42, 24
- Membrane Lipid Metabolism: 33, 17
- Arginine and proline metabolism: 32, 32
- Inorganic Ion Transport and Metabolism: 32, 21
- Purine and Pyrimidine Biosynthesis: 20, 20
- Tyrosine, Tryptophan, and Phenylalanine Metabolism: 20, 31
- Amino acids and related molecules: 19, 15
- Glycolysis / Gluconeogenesis: 19, 23
- Murein Recycling: 18, 12
- Valine, leucine, and isoleucine metabolism: 17, 13
- Methionine Metabolism: 17, 14
- Reactions with no subsystem: 17, 16
- Oxidative Phosphorylation: 15, 16
- Transport, Outer Membrane: 14, 3
- Citric Acid Cycle: 13, 16
- Threonine and Lysine Metabolism: 13, 15
- Cysteine Metabolism: 12, 16
- Nucleotides and nucleic acids: 11, 6
- Pentose phosphate pathway: 11, 12
- Murein Biosynthesis: 10, 6
- Amino Acid Metabolism: 9, 5
- Folate Metabolism: 9, 9
- Carbohydrates and related molecules: 9, 9
- Membrane Metabolism: 9, 2
- Histidine metabolism: 8, 11
- Phosphate and sulfur: 8, 3
- Pyruvate metabolism: 7, 7
- Valine, leucine and isoleucine degradation: 7, 6
- Alanine and Aspartate Metabolism: 6, 13
- Methylglyoxal Metabolism: 6, 7
- 4 hydroxyphenylacetate catabolism: 5, 2
- Lipids: 5, 9
- Fatty acid synthesis: 5, 6
- Vitamins and Cofactor Biosynthesis: 5, 5
- Glycine and Serine Metabolism: 5, 7
- Glutamate metabolism: 5, 7
- Anaplerotic Reactions: 5, 6
- Aromatic Compounds Degradation, B Ketoadipate pathway: 4, 2
- Membrane bioenergetics: 4, 9
- Pyrimidine metabolism: 4, 3
- NAD Metabolism: 4, 4
- Nitrogen metabolism: 4, 1
- Butanoate metabolism: 3, 2
- TCA cycle: 3, 3
- Glycerolipid metabolism: 3, 5
- Sulfur metabolism: 3, 2
- Starch metabolism: 3, 2
- Fatty acid activation: 3, 2
- Fructose and mannose metabolism: 3, 3
- Central Metabolism: 3, 3
- Glyoxylate and dicarboxylate metabolism: 3, 4
- PHAs Metabolism: 2, 0
- Fatty Acid Degradation: 2, 3
- Propanoate metabolism: 2, 1
- Nucleotide Metabolism: 2, 2
- Nucleotides: 2, 2
- Coenzymes and prosthetic groups: 2, 2
- Starch and sucrose metabolism: 2, 2
- Aromatic Compound degradation: 2, 1
- Glycine, serine and threonine metabolism: 2, 1
- Secondary transporters: 2, 1
- Riboflavin metabolism: 2, 2
- Fatty Acid Metabolism: 2, 0
- Energy Metabolism: 2, 0
- Respiratory chain: 2, 0
- Galactose metabolism: 2, 0
- Glyoxylate Metabolism: 2, 3
- Biomass and maintenance functions: 2, 3
- Pentose and glucuronate interconversions: 2, 1
- 1 2 Propanediol Catabolism: 1, 0
- Carbohydrate Metabolism: 1, 0
- Vitamins & Cofactor Biosynthesis: 1, 2
- Purine metabolism (De novo): 1, 2
- Redox Metabolism: 1, 2
- Cellulose Metabolism: 1, 0
- Alternate Carbon and Nitrogen source, Amines and Polyamines Metabolism: 1, 1
- Other Amino Acid Metabolism: 1, 1
- Folate biosynthesis: 1, 1
- UTP/CTP de novo Synthesis: 1, 1
- Putative Transporters: 1, 0
- One carbon pool by folate: 1, 1
- Glycogen Metabolism: 1, 1
- Calvin cycle/Pentose phosphate pathway: 1, 1
- Glutathione metabolism: 1, 1
- Tyrosine metabolism: 1, 1
- Fatty acid elongation: 1, 6
- ATP-driven transport: 1, 1
- Nicotinate and nicotinamide metabolism: 1, 1
- Purine metabolism: 1, 1
- Photorespiration/Glyoxylate Degredation: 1, 2
- Aromatic Acid Breakdown: 1, 1
- Alanine, aspartate and glutamate metabolism: 1, 0
- Oxidoreduction of electron transfer metabolites: 1, 1
- SUCC transport: 1, 1
- FUM transport: 1, 2
- SUC transport: 1, 0
- Lipopolysaccharide biosynthesis: 1, 1
- Cofactor and Prosthetic Group Metabolism: 1, 5
- Tryptophan metabolism: 1, 5
- Aminosugar metabolism: 1, 2

Biomass reaction Biomass reaction: 0.000215957 10-Formyltetrahydrofolate + 0.497466 L-Alanine + 0.000215957 S-Adenosyl-L-methionine + 0.286451 L-Arginine + 0.233442 L-Asparagine + 0.233442 L-Aspartate + 52.4155 ATP + 0.00504062 Calcium + 0.00504062 Chloride + 0.000557809 Coenzyme A + 9.68419e-05 Co2+ + 0.129292 CTP + 0.000686609 Cu2+ + 0.0886878 L-Cysteine + 0.0253397 DATP + 0.0261638 DCTP + 0.0261638 DGTP + 0.0253397 DTTP + 0.000215957 Flavin adenine dinucleotide oxidized + 0.00650293 Fe2+ + 0.00756142 Fe3+ + 0.254849 L-Glutamine + 0.254849 L-Glutamate + 0.59329 Glycine + 0.208303 GTP + 47.0666 H2O + 0.0917461 L-Histidine + 0.281354 L-Isoleucine + 0.189029 Potassium + 0.436303 L-Leucine + 0.332324 L-Lysine + 0.148832 L-Methionine + 0.00840103 Magnesium + 0.000215957 5,10-Methylenetetrahydrofolate + 0.000669178 Mn2+ + 9.68419e-05 Menaquinol 8 + 0.00177318 Nicotinamide adenine dinucleotide + 0.000432883 Nicotinamide adenine dinucleotide phosphate + 0.179414 L-Phenylalanine + 0.214074 L-Proline + 0.000215957 Pyridoxal 5'-phosphate + 0.000215957 Riboflavin + 0.208977 L-Serine + 0.004201 Sulfate + 0.000215957 5,6,7,8-Tetrahydrofolate + 0.000215957 Thiamine diphosphate + 0.245675 L-Threonine + 0.0550478 L-Tryptophan + 0.133541 L-Tyrosine + 0.0968419 Undecaprenyl-diphospho-N-acetylmuramoyl-(N-acetylglucosamine)-L-ala-D-glu-meso-2,6-diaminopimeloyl-D-ala-D-ala + 0.139553 UTP + 0.409798 L-Valine + 0.000330231 Zinc => 52.2462 ADP + 52.2462 H+ + 52.242 Phosphate + 0.749462 Diphosphate